TRNA-queuosine biosynthesis in Sphingomonas oligophenolica

Class: tRNA modification. Proteins placed by automatic annotation (unreviewed entries).

Member: preQ1 synthase (EC 1.7.1.13). Genes: queF (EAH84_11025, A0A502CG95)
  7-aminomethyl-7-carbaguanine + 2 NADP(+) = 7-cyano-7-carbaguanine + 2 NADPH + 3 H(+) [RHEA:13409]
Member: tRNA-guanosine(34) preQ1 transglycosylase (EC 2.4.2.29). Genes: tgt (EAH84_00340, A0A502CU90)
  7-aminomethyl-7-carbaguanine + guanosine(34) in tRNA = 7-aminomethyl-7-carbaguanosine(34) in tRNA + guanine [RHEA:24104]
Member: S-adenosylmethionine:tRNA ribosyltransferase-isomerase (EC 2.4.99.17). Genes: queA (EAH84_00350, A0A502CRF3)
  7-aminomethyl-7-carbaguanosine(34) in tRNA + S-adenosyl-L-methionine = epoxyqueuosine(34) in tRNA + adenine + L-methionine + 2 H(+) [RHEA:32155]
Member: epoxyqueuosine reductase (EC 1.17.99.6). Genes: queG (EAH84_07035, A0A502CKV0)
  epoxyqueuosine(34) in tRNA + AH2 = queuosine(34) in tRNA + A + H2O [RHEA:32159]
